RNA polymerase in Pseudolabrys sp. FHR47

Genome GCF_005153485.1 (Alphaproteobacteria); 7 of 16 orthologous groups present.

- RpoA, DNA-directed RNA polymerase, alpha subunit/40 kD subunit (COG0202): E8Q40_RS09795 (WP_137044196.1, 342 aa)
- RpoB, DNA-directed RNA polymerase, beta subunit/140 kD subunit (COG0085): E8Q40_RS09630 (WP_137044169.1, 1376 aa)
- RpoC, DNA-directed RNA polymerase, beta' subunit/160 kD subunit (COG0086): E8Q40_RS09635 (WP_137044170.1, 1402 aa)
- RpoD, DNA-directed RNA polymerase, sigma subunit (sigma70/sigma32) (COG0568): E8Q40_RS18200 (WP_137045872.1, 306 aa), E8Q40_RS19170 (WP_137046830.1, 704 aa)
- RpoE, DNA-directed RNA polymerase specialized sigma subunit, sigma24 family (COG1595): E8Q40_RS04560 (WP_137043270.1, 186 aa), E8Q40_RS05245 (WP_137046596.1, 170 aa), E8Q40_RS12230 (WP_137044824.1, 185 aa), E8Q40_RS14235 (WP_137045172.1, 266 aa), E8Q40_RS14245 (WP_137045173.1, 181 aa), E8Q40_RS16740 (WP_137045620.1, 161 aa), E8Q40_RS17725 (WP_137045799.1, 189 aa), E8Q40_RS20470 (WP_137046259.1, 184 aa), E8Q40_RS21320 (WP_246662950.1, 193 aa)
- RpoN, DNA-directed RNA polymerase specialized sigma subunit, sigma54 homolog (COG1508): E8Q40_RS01475 (WP_137042722.1, 524 aa)
- RpoZ, DNA-directed RNA polymerase, subunit K/omega (COG1758): E8Q40_RS12885 (WP_137044939.1, 128 aa)
Not found in this genome: RpoE (COG3343), RpoEps (COG5503), RpoF (COG1460), FliA (COG1191), RPB5 (COG2012), RPB7 (COG1095), RPB9 (COG1594), RPB11 (COG1761), RPC10 (COG1996)
